Pathway: Sulfur relay system - Nitrosomonas communis
KEGG pathway nco04122
Organism: Nitrosomonas communis (Prokaryotes > Bacteria > Betaproteobacteria > Nitrosomonas)
Derived from the reference map by orthology, which does not show that the pathway is active here.
Class: Genetic Information Processing > Folding, sorting and degradation

Ubiquitin and ubiquitin-like proteins (Ubls) are signalling messengers that control many cellular functions, such as cell proliferation, apoptosis, and DNA repair. It is suggested that Ub-protein modification evolved from prokaryotic sulfurtransfer systems. Molybdenum cofactor (Moco) and thiamin are sulfur-containing cofactors whose biosynthesis includes a key sulfur transfer step that uses unique sulfur carrier proteins, MoaD and ThiS. Ubiquitin, MoaD, and ThiS are all structurally related proteins whose C-termini are activated through adenylation by homologous E1-like enzymes. s2T biosynthesis may share similar chemistry with Moco and thiamin synthesis. In Saccharomyces cerevisiae, Urm1 and Uba4 function as part of a ubl protein conjugation system, though they have sequence homology to bacterial sulfur-transfer enzymes and the ability to function in sulfur transfer.

[Interactions and regulation (reference wiring, genes placed by orthology)]
* AAW31_07990 [iscS] activates AAW31_09120 [tusA].
* AAW31_03645 [moaD] binds AAW31_07535 [moeB]/AAW31_03635 [moeZR].
* AAW31_07990 [iscS] activates AAW31_07535 [moeB]/AAW31_03635 [moeZR].

[Genes]
* AAW31_07990: cysteine desulfurase [K04487; EC 2.8.1.7]
* AAW31_09120: preprotein translocase subunit TatC [K04085; EC 2.8.1.-]
* mnmA (AAW31_14660): tRNA 2-thiouridylase [K00566; EC 2.8.1.13]
* AAW31_03645: molybdenum cofactor biosynthesis protein MoaD [K03636]
* AAW31_07535: molybdopterin biosynthesis protein MoeB [K21029; EC 2.7.7.80]
* AAW31_03635: molybdopterin biosynthesis-like protein MoeZ [K21147; EC 2.7.7.80, 2.7.7.-, 2.8.1.11, 2.8.1.-]
* AAW31_11820: thiamine biosynthesis protein ThiS [K03154]
* AAW31_03640: peptidase [K21140; EC 3.13.1.6]
